Polypeptide chain elongation in Kitasatospora aureofaciens

Class: Protein biosynthesis. Proteins placed by automatic annotation (unreviewed entries).

Other members. Genes: efp (HS99_0019125, A0A1E7NDP4)
